A KEGG organism pathway
Organism: Aerococcus tenax (Prokaryotes > Bacteria > Bacilli > Aerococcus)
Derived from the reference map by orthology, which does not show that the pathway is active here.

Interactions and regulation (reference wiring, genes placed by orthology):
Key: -> activation, -| inhibition, => induced expression, =| repressed expression, --- binding, -+- dissociation, ..> indirect effect, -/- lost interaction, ... state change.
Orthophosphate is linked to DBT50_007270 [phoR] (relation type not given)
DBT50_007270 [phoR] -> DBT50_007265 [phoB1] (phosphorylation)
walK -> yycF (phosphorylation)
Bacitracin is linked to the complex of DBT50_006885 [braE] + DBT50_006880 [braD] (relation type not given)
DBT50_0002560 [lytS] -> DBT50_0002565 [lytT] (phosphorylation)
DBT50_0002565 [lytT] => lrgA; lrgB
DBT50_006885 [braE] -> DBT50_006875 [braS]
DBT50_006875 [braS] -> DBT50_006870 [braR] (phosphorylation)
DBT50_006870 [braR] => DBT50_006880 [braD]; DBT50_006885 [braE]

Genes:
DBT50_007270: histidine kinase dimerization/phospho-acceptor domain-containing protein [K07636; EC 2.7.13.3]
DBT50_007265: response regulator transcription factor [K07658]
DBT50_007280: substrate-binding domain-containing protein [K02040]
walK (DBT50_007715): cell wall metabolism sensor histidine kinase WalK [K07652; EC 2.7.13.3]
yycF (DBT50_007710): response regulator YycF [K07668]
dnaA (DBT50_0000005): chromosomal replication initiator protein DnaA [K02313]
DBT50_006885: FtsX-like permease family protein [K19084]
DBT50_006880: ABC transporter ATP-binding protein [K19083]
DBT50_006875: sensor histidine kinase [K19081; EC 2.7.13.3]
DBT50_006870: response regulator transcription factor [K19082]
mprF (DBT50_10080): bifunctional lysylphosphatidylglycerol flippase/synthetase MprF [K14205; EC 2.3.2.3]
DBT50_008055: M15 family metallopeptidase [K07260; EC 3.4.17.14]
DBT50_009200: response regulator transcription factor [K18941]
DBT50_0002560: sensor histidine kinase [K07704; EC 2.7.13.3]
DBT50_0002565: LytTR family transcriptional regulator DNA-binding domain-containing protein [K07705]
lrgA (DBT50_0002570): antiholin-like murein hydrolase modulator LrgA [K05338]
lrgB (DBT50_0002575): antiholin-like protein LrgB [K05339]
glnA (DBT50_007790): type I glutamate--ammonia ligase [K01915; EC 6.3.1.2]
DBT50_003645: thiolase family protein [K00626; EC 2.3.1.9]
rpoN (DBT50_0002720): RNA polymerase factor sigma-54 [K03092]
DBT50_003180: low molecular weight protein-tyrosine-phosphatase [K25307; EC 3.1.3.48]
DBT50_008100: low molecular weight protein-tyrosine-phosphatase [K25307; EC 3.1.3.48]

This pathway is Two-component system - Aerococcus tenax.
KEGG pathway atj02020
Class: Environmental Information Processing > Signal transduction

Two-component signal transduction systems enable bacteria to sense, respond, and adapt to changes in their environment or in their intracellular state. Each two-component system consists of a sensor protein-histidine kinase (HK) and a response regulator (RR). In the prototypical two-component pathway, the sensor HK phosphorylates its own conserved His residue in response to a signal(s) in the environment. Subsequently, the phosphoryl group of HK is transferred onto a specific Asp residue on the RR. The activated RR can then effect changes in cellular physiology, often by regulating gene expression. Two-component pathways thus often enable cells to sense and respond to stimuli by inducing changes in transcription.
